# Glutathione metabolism - Actinosynnema pretiosum
KEGG pathway apre00480
Organism: Actinosynnema pretiosum (Prokaryotes > Bacteria > Actinomycetota > Actinosynnema)
Derived from the reference map by orthology, which does not show that the pathway is active here.
Class: Metabolism > Metabolism of other amino acids

## Reactions
  L-Glutamate => gamma-L-Glutamyl-L-cysteine. ATP + L-Glutamate + L-Cysteine <=> ADP + Orthophosphate + gamma-L-Glutamyl-L-cysteine (R00894, EC 6.3.2.2). Catalysed by glutamate---cysteine ligase: CNX65_10820; glutamate---cysteine ligase / carboxylate-amine ligase: CNX65_25600, CNX65_26900.
  5-Oxoproline => L-Glutamate. ATP + 5-Oxoproline + 2 H2O <=> ADP + Orthophosphate + L-Glutamate (R00251, EC 3.5.2.9). Catalysed by 5-oxoprolinase (ATP-hydrolysing) subunit A: CNX65_29090.
  Glutathione => Glutathione disulfide. Hydrogen peroxide + 2 Glutathione <=> Glutathione disulfide + 2 H2O (R00274, EC 1.11.1.9). Catalysed by glutathione peroxidase: CNX65_30745.
  Glutathione => Cys-Gly + L-Glutamate. Glutathione + H2O <=> Cys-Gly + L-Glutamate (R00494, EC 3.4.19.13). Catalysed by gamma-glutamyltranspeptidase / glutathione hydrolase: CNX65_00260, ggt (CNX65_26045).
  Cys-Gly => Glycine + L-Cysteine. Cys-Gly + H2O <=> L-Cysteine + Glycine (R00899, EC 3.4.11.1, 3.4.11.2). Catalysed by leucyl aminopeptidase: CNX65_03905, CNX65_06705; aminopeptidase N: pepN (CNX65_05695).
  Glutathione + L-Amino acid => (5-L-Glutamyl)-L-amino acid + Cys-Gly. Glutathione + L-Amino acid <=> Cys-Gly + (5-L-Glutamyl)-L-amino acid (R01262, EC 2.3.2.2). Catalysed by gamma-glutamyltranspeptidase / glutathione hydrolase: CNX65_00260, ggt.
  R-S-Glutathione => R-S-Cysteinylglycine + L-Glutamate. R-S-Glutathione + H2O <=> R-S-Cysteinylglycine + L-Glutamate (R03916, EC 2.3.2.2). Catalysed by gamma-glutamyltranspeptidase / glutathione hydrolase: CNX65_00260, ggt.
  R-S-Cysteinylglycine => S-Substituted L-cysteine + Glycine. R-S-Cysteinylglycine + H2O <=> S-Substituted L-cysteine + Glycine (R04951, EC 3.4.11.1, 3.4.11.2). Catalysed by leucyl aminopeptidase: CNX65_03905, CNX65_06705; aminopeptidase N: pepN.
  NADP+ => NADPH. Isocitrate + NADP+ <=> 2-Oxoglutarate + CO2 + NADPH + H+ (R00267, EC 1.1.1.42). Catalysed by isocitrate dehydrogenase: CNX65_31790.
  NADP+ => NADPH. 6-Phospho-D-gluconate + NADP+ <=> D-Ribulose 5-phosphate + CO2 + NADPH + H+ (R01528, EC 1.1.1.44). Catalysed by 6-phosphogluconate dehydrogenase: gnd (CNX65_00015), CNX65_27840.
  NADP+ => NADPH. beta-D-Glucose 6-phosphate + NADP+ <=> D-Glucono-1,5-lactone 6-phosphate + NADPH + H+ (R02736, EC 1.1.1.363, 1.1.1.49). Catalysed by glucose-6-phosphate 1-dehydrogenase: CNX65_25815.
  L-Ornithine => Putrescine. L-Ornithine <=> Putrescine + CO2 (R00670, EC 4.1.1.17). Catalysed by ornithine decarboxylase: CNX65_27700.
  Putrescine => Spermidine. S-Adenosylmethioninamine + Putrescine <=> 5'-Methylthioadenosine + Spermidine (R01920, EC 2.5.1.16). Catalysed by spermidine synthase: CNX65_27710.
  Cadaverine => Aminopropylcadaverine. S-Adenosylmethioninamine + Cadaverine <=> 5'-Methylthioadenosine + Aminopropylcadaverine (R08359, EC 2.5.1.16). Catalysed by spermidine synthase: CNX65_27710.

## Compounds on the reference map, across all species
NADPH; NADP+; Acetyl-CoA; L-Glutamate; Glycine; Glutathione; Ascorbate; L-Ornithine; L-Cysteine; Glutathione disulfide; Putrescine; L-Amino acid; Spermidine; gamma-L-Glutamyl-L-cysteine; Spermine; RX; Cys-Gly; Cadaverine; 5-Oxoproline; Trypanothione; R-S-Glutathione; Trypanothione disulfide; Bis-gamma-glutamylcystine; (5-L-Glutamyl)-L-amino acid; Dehydroascorbate; S-Substituted L-cysteine; S-Substituted N-acetyl-L-cysteine; R-S-Cysteinylglycine; Glutathionylspermidine; Glutathionylspermine; Bis(glutathionyl)spermine; Bis(glutathionyl)spermine disulfide; Aminopropylcadaverine; Glutathionylaminopropylcadaverine; Homotrypanothione; Homotrypanothione disulfide; Tryparedoxin; Tryparedoxin disulfide

## Related pathways
  Arginine biosynthesis; Alanine, aspartate and glutamate metabolism; Cysteine and methionine metabolism; Taurine and hypotaurine metabolism; Cyanoamino acid metabolism
